Organism: Trochodendron aralioides
Source: MapMan bin assignment (PLAZA 5.0)

Genes assigned to this bin (1):
- TAR374G0959

MapMan bin: Solute transport > carrier-mediated transport > VIT family > metal cation transporter (MEB)
Identifier: 24.2.12.2
Parent bin: Solute transport > carrier-mediated transport > VIT family
